Glycerolipid metabolism in unclassified Faecalibacterium (metagenomic species pangenome msp_0484)
Subsystem of Gut microbiome atlas model msp_0484, a genome-scale metabolic model of unclassified Faecalibacterium (metagenomic species pangenome msp_0484). It holds 9 reactions.
The model file names no subsystems; reactions are grouped by the subsystem or pathway that their identifiers have in BiGG, VMH, KEGG or MetaCyc, so a group may be only a fragment of its pathway.

1. Glycerol:NAD+ oxidoreductase, EC 1.1.1.6
   NADH + H+ + Glycerone → NAD + Glycerol  (cytosol)

2. ATP:glycerol 3-phosphotransferase, EC 2.7.1.30
   ATP + Glycerol → ADP + Glycerol-3-phosphate  (cytosol)

3. acyl-CoA:sn-glycerol-3-phosphate 1-O-acyltransferase, EC 2.3.1.15
   Glycerol-3-phosphate + Acyl-CoA → CoA + 1-Acyl-sn-glycerol 3-phosphate  (cytosol)

4. 1-acylglycerol-3-phosphate O-acyltransferase, EC 2.3.1.51
   1-Acyl-sn-glycerol 3-phosphate + Acyl-CoA → CoA + 1,2-diacyl-sn-glycerol 3-phosphate  (cytosol)

5. Glycerol:NAD+ oxidoreductase, EC 1.1.1.1, 1.1.1.2, 1.1.1.21, 1.1.1.72
   NADH + H+ + D-Glyceraldehyde → NAD + Glycerol  (cytosol)

6. Glycerol:NADP+ oxidoreductase, EC 1.1.1.1, 1.1.1.2, 1.1.1.21, 1.1.1.72
   NADPH + H+ + D-Glyceraldehyde → NADP + Glycerol  (cytosol)

7. Glycerol-ester acylhydrolase, EC 3.1.1.23, 3.1.1.79
   H2O + Glyceride → Carboxylic acid + H+ + Glycerol  (cytosol)

8. Phosphatidylglycerol:membrane-derived-oligosaccharide-D-glucose, EC 2.7.8.20
   Phosphatidylglycerol + Diglucosyl-diacylglycerol ⇌ 1,2-Diacyl-sn-glycerol + Glycerophosphoglycoglycerolipid  (cytosol)

9. ATP:1,2-diacylglycerol 3-phosphotransferase, EC 2.7.1.107
   ATP + 1,2-Diacyl-sn-glycerol → ADP + 1,2-diacyl-sn-glycerol 3-phosphate  (cytosol)